# Pentose and glucuronate interconversions - Aquifex aeolicus
KEGG pathway aae00040
Organism: Aquifex aeolicus (Prokaryotes > Bacteria > Aquificota > Aquifex)
The steps and any description are KEGG's general ones. This genome's genes are matched to them by orthology.
Class: Metabolism > Carbohydrate metabolism

Reactions
- UDP-glucose <=> UDP-glucuronate. UDP-glucose + H2O + 2 NAD+ <=> UDP-glucuronate + 2 NADH + 2 H+ (R00286, EC 1.1.1.22). Catalysed by UDPglucose 6-dehydrogenase: nsd (aq_024).
- D-Glucose 1-phosphate => UDP-glucose. UTP + D-Glucose 1-phosphate <=> Diphosphate + UDP-glucose (R00289, EC 2.7.7.9). Catalysed by UTP--glucose-1-phosphate uridylyltransferase: galF (aq_1705).
- D-Ribulose 5-phosphate <=> D-Xylulose 5-phosphate (R01529, EC 5.1.3.1). Catalysed by ribulose-phosphate 3-epimerase: cbbE2 (aq_968).
- D-Ribulose 1-phosphate <=> Glycerone phosphate + Glycolaldehyde (R12696, EC 4.1.2.17). Catalysed by L-fuculose-phosphate aldolase: fucA1 (aq_1658).
